MapMan bin: Carbohydrate metabolism > starch metabolism > degradation > phosphorylation
Species: Ananas comosus
Database: MapMan bin assignment (PLAZA 5.0)
Identifier: 3.2.3.1
Parent bin: Carbohydrate metabolism > starch metabolism > degradation
Child terms with annotated genes: Carbohydrate metabolism > starch metabolism > degradation > phosphorylation > glucan, water dikinase (GWD) (1); Carbohydrate metabolism > starch metabolism > degradation > phosphorylation > phosphoglucan, water dikinase (PWD) (1); Carbohydrate metabolism > starch metabolism > degradation > phosphorylation > dikinase regulator (ESV1) (2)

Carbohydrate metabolism > starch metabolism > degradation > phosphorylation > glucan, water dikinase (GWD) (1):
Aco012799

Carbohydrate metabolism > starch metabolism > degradation > phosphorylation > phosphoglucan, water dikinase (PWD) (1):
- Aco023831

Carbohydrate metabolism > starch metabolism > degradation > phosphorylation > dikinase regulator (ESV1) (2):
- LOC109707601 (uncharacterized LOC109707601)
- Aco011829
